Organism: Pelusios castaneus. Proteins placed by automatic annotation (unreviewed entries).

Member: thymidylate synthase (EC 2.1.1.45). Genes: ENSPCEG00000016306.1 (A0A8C8SJM0)
  dUMP + (6R)-5,10-methylene-5,6,7,8-tetrahydrofolate = 7,8-dihydrofolate + dTMP [RHEA:12104]

Pathway: dTTP biosynthesis (pyrimidine metabolism) in Pelusios castaneus.
